luteolinidin 5-O-glucoside biosynthesis

Organism: Helianthus annuus
Source: SunflowerCyc enzyme list, placed on PMN pathways by enzyme name (computationally predicted pathway/genome database)

Identifier: PWY-7252
Pathway class: Anthocyanin Biosynthesis
Linked pathways: (2S)-eriodictyol -> luteolin biosynthesis
Expected taxonomic range: Viridiplantae
Expected taxonomic range: Viridiplantae
References: PMID 11402179, 15944692, 16832053, 12667486, 20458497

Summary (from the reference record of this pathway):
Anthocyanins can be divided in two groups, the common 3-hydroxyanthocyanins which bear a hydroxyl group at the 3-position of the C-ring and the rare 3-deoxyanthocyanidins which are lacking this hydroxyl group. 3-Deoxyanthocyanidins are found mostly in mosses and ferns and have been reported in higher plants especially in the New World angiosperm families Gesneriaceae and Bignoniaceae and some members of the Poaceae such as maize, sorghum and sugarcane. In the highly developed Gesneriaceae species the 3-deoxyanthocyanidins are mostly involved in providing orange-red to scarlet flower colors which have been discussed as attractants for bird pollinators. In addition, they are known to be induced as phytoalexins in response to pathogenic attacks in apple and sorghum [PMID 12667486]. The occurrence of the 3-deoxyanthocyanidins apigeninidin and luteolinidin (this pathway) has been reported from petals of Sinningia cardinalis and silk tissue of maize. Both 3-deoxyanthocyanidins are precursors to the corresponding 5-O-glucosides, i.e. apigeninidin 5-O-glucoside (see apigeninidin 5-O-glucoside biosynthesis) and luteolinidin 5-O-glucoside (this pathway) and the polymerized phlobaphenes in maize [PMID 11402179]. The first committed step of the pathway is the reduction of the respective flavanones forming flavan 4-ols. The structures of the flavan 4-ols have been questioned and a retrodihydrochalcone structure (2,4,4',6-tetrahydroxydihydrochalcone) proposed instead. However, further research is needed to address this question in more detail. Eriodictyol is the flavanone that starts the luteolinidin 5-O-glucoside biosynthesis. The flavanone 4-reductase catalyzing this reaction has been purified and characterized from Sinningia and maize. It could be demonstrated that the enzyme had a dual activity as it also accepted dihydroflavonols, hence acted as dihydroflavonol 4-reductase (DFR)/flavanone 4-reductase (FNR). The formation of 3-deoxyanthocyanins is influenced by the activity of the flavonoid 3-hydroxylase (F3H), an enzyme involved in the formation of 3-hydroxyanthocyanins, which also competes for the available flavanones. Is the F3H inhibited, e.g in prohexadione-calcium treated Malus [PMID 12667486] or naturally absent or suppressed in certain genotypes the flavanone 4-reductase directs the substrate flow towards the 3-deoxyanthocyanin biosynthesis as no flavan-3,4-diols are available for the dihydroflavonol 4-reductase to act on. The specific anthocyanidin synthase activity which converts the flavanones (here luteoforol) to the 3-deoxyanthocyanidins, i.e. luteolinidin has been shown to be expressed in petals of Sinningia but has not yet been purified and characterized. The final step in the pathway is the formation of the 5-O-glucosides which is catalyzed by the 3-deoxyanthocyanin 5-Oglucosyltransferase. This enzyme has been identified and biochemically characterized in petals of Sinningia cardinalis and shown to be very specific for the 3-deoxyanthocyanidins luteolinidin (this pathway) and apigeninidin because it did not accept any other flavonoid substrates (flavonols, flavones, flavanones, 3-hydroxyanthocyanidins) [PMID 20458497]. It has been classified as an UGT88 enzyme, a phylogenetic clade which involves anthocyanidin 5,3-O-glycosyltransferase (see rose anthocyanin biosynthesis I (via cyanidin 5-O-β-D-glucoside)) [PMID 15944692] and chalcone 4'-O-glucosyltransferase (see aurone biosynthesis) [PMID 16832053].

Steps:
1. (2S)-eriodictyol + NADPH + 2 H+ => luteoforol + NADP+ (EC 1.1.1.234; RXN-14422)
   no enzyme is linked to this step in the database
2. luteoforol + dioxygen + 2-oxoglutarate + H+ => luteolinidin + succinate + CO2 + 2 H2O (EC 1.14.20.-; RXN-14423)
   no enzyme is linked to this step in the database
3. UDP-α-D-glucose + luteolinidin => luteolinidin 5-O-glucoside + UDP + 2 H+ (EC 2.4.1.-; RXN-14424)
   enzyme: luteolinidin 5-O-glucosyltransferase, encoded by HanXRQChr07g0200061, HanXRQChr14g0448921, HanXRQChr14g0448941, HanXRQChr14g0462611, HanXRQChr14g0448931

Genes (5): HanXRQChr07g0200061, HanXRQChr14g0448921, HanXRQChr14g0448941, HanXRQChr14g0462611, HanXRQChr14g0448931
